Pathway: french type sialuria pathway
Species: Canis lupus familiaris
Database: Rat Genome Database Pathway Ontology annotations
Description: Alterations in the biosynthetic pathway of sialic acid (N-acetylneuraminic acid) lead to its excessive accumulation in the urine, resulting in several phenotypes.
Identifier: PW:0001702
Synonyms: french type sialuria disease pathway
Parent terms: is a sialic acid storage disease pathway
Evidence codes: ISO sequence orthology

Genes annotated directly: ISO from SMPDB (16):
- SLC17A5 (solute carrier family 17 member 5)
- HEXA (hexosaminidase subunit alpha)
- NPL (N-acetylneuraminate pyruvate lyase)
- GNPNAT1 (glucosamine-phosphate N-acetyltransferase 1)
- NANP (N-acetylneuraminic acid phosphatase)
- PGM3 (phosphoglucomutase 3)
- NAGK (N-acetylglucosamine kinase)
- HK1 (hexokinase 1)
- GFPT1 (glutamine--fructose-6-phosphate transaminase 1)
- GNE (glucosamine (UDP-N-acetyl)-2-epimerase/N-acetylmannosamine kinase)
- AMDHD2 (amidohydrolase domain containing 2)
- NANS (N-acetylneuraminate synthase)
- UAP1 (UDP-N-acetylglucosamine pyrophosphorylase 1)
- CMAS (cytidine monophosphate N-acetylneuraminic acid synthetase)
- RENBP (renin binding protein)
- GNPDA1 (glucosamine-6-phosphate deaminase 1)
